PlantSEED subsystem: Glutamine, glutamate, aspartate, asparagine metabolism

Organism: Arabidopsis lyrata. PlantSEED functional roles with their genes and reactions; genes were assigned by protein similarity to curated Arabidopsis enzymes.

Pyruvate,phosphate dikinase (EC 2.7.9.1)
  genes: 915248
  ATP + Phosphate + Pyruvate <=> PPi + AMP + Phosphoenolpyruvate + H+
Phosphoenolpyruvate carboxylase (EC 4.1.1.31)
  genes: 474459, 315894, 313369, 903633, 478917
  Phosphoenolpyruvate + H2CO3 => Phosphate + Oxaloacetate
Citrate synthase (si) (EC 2.3.3.1)
  genes: 903586, 486329, 483376, 867317, 483560, 486475
  CoA + H+ + Citrate <=> H2O + Acetyl-CoA + Oxaloacetate
Aspartate aminotransferase (EC 2.6.1.1)
  genes: 909992, 482020, 475071, 487989, 491537, 883553, 320067
  2-Oxoglutarate + L-Tyrosine <=> L-Glutamate + p-hydroxyphenylpyruvate
  2-Oxoglutarate + L-Phenylalanine <=> L-Glutamate + Phenylpyruvate
  2-Oxoglutarate + L-Aspartate <=> L-Glutamate + Oxaloacetate
Glutamate synthase [NADH] (EC 1.4.1.14)
  genes: 918424
  NAD + 2 L-Glutamate <=> NADH + 2-Oxoglutarate + L-Glutamine + H+
Asparagine synthetase [glutamine-hydrolyzing] (EC 6.3.5.4)
  genes: 908981, 496723, 905953
  H2O + ATP + L-Aspartate + L-Glutamine <=> PPi + AMP + L-Glutamate + H+ + L-Asparagine
NADP-specific glutamate dehydrogenase (EC 1.4.1.4)
  genes: 474290
  H2O + NADP + L-Glutamate <=> NADPH + NH3 + 2-Oxoglutarate + H+
Ornithine aminotransferase (EC 2.6.1.13)
  genes: 494356
  2-Oxoglutarate + Ornithine <=> L-Glutamate + L-Glutamate5-semialdehyde
Glutamine synthetase type II, eukaryotic (EC 6.3.1.2)
  genes: 863313, 488515, 891668, 915897, 874516, 475723, 855928, 493621, 479266, 862691, 917934, 915925, 863754, 896869, 900418, 900265, 911513, 906656, 901519, 885956, 914040, 911483, 891200, 906257
  ATP + NH3 + L-Glutamate <=> ADP + Phosphate + L-Glutamine + H+
Arginase (EC 3.5.3.1)
  genes: 489781, 489723, 882902
  H2O + L-Arginine => Ornithine + Urea
Aconitate hydratase (EC 4.2.1.3)
  genes: 912782, 492099, 859639, 480186
  D-threo-Isocitric acid <=> H2O + cis-Aconitate
  Citrate <=> H2O + cis-Aconitate
L-3-cyanoalanine synthase (EC 4.4.1.9)
  genes: 342794, 486620
  L-Cysteine + HCN => H+ + H2S + L-3-Cyanoalanine
Cyanoalanine nitrilase (EC 3.5.5.4)
  genes: 862589
  2 H2O + L-3-Cyanoalanine <=> NH3 + L-Aspartate
Isocitrate dehydrogenase [NADP] (EC 1.1.1.42)
  genes: 474695, 876549, 475696, 488300
  NADP + D-threo-Isocitric acid <=> NADPH + CO2 + 2-Oxoglutarate
Ferredoxin-dependent glutamate synthase (EC 1.4.7.1)
  genes: 487193, 483191
  2 L-Glutamate + 2 Oxidized-ferredoxins <=> 2-Oxoglutarate + L-Glutamine + 2 H+ + 2 Reduced-ferredoxins
3-cyanoalanine hydratase (4.2.1.65)
  genes: 862589
  L-Asparagine <=> H2O + L-3-Cyanoalanine

Class: Amino acids

MetaCyc pathways covered: L-arginine degradation I (arginase pathway); L-asparagine biosynthesis I; L-aspartate biosynthesis; cyanide detoxification I; L-glutamate biosynthesis IV; L-glutamate biosynthesis III; L-glutamate biosynthesis V; L-glutamine biosynthesis III